# Cytoskeleton organisation > microfilament network > actin polymerisation > actin capping protein heterodimer > component alpha

Organism: Carica papaya
Source: MapMan bin assignment (PLAZA 5.0)

Genes assigned to this bin (1):
- Cpa.g.sc48.100

Identifier: 20.2.2.7.1
Parent bin: Cytoskeleton organisation > microfilament network > actin polymerisation > actin capping protein heterodimer
